Fatty acid biosynthesis in Enterococcus timonensis
Subsystem of 1852364.3 (emmamglass/ProbioticsAndWomensHealth), a genome-scale metabolic model of Enterococcus timonensis. It holds 11 reactions and 5 genes.
The model file names no subsystems; reactions are grouped by the subsystem or pathway that their identifiers have in BiGG, VMH, KEGG or MetaCyc, so a group may be only a fragment of its pathway.
Identifiers like spoa:EQM13_17665 are KEGG genes, often of other species, which seem to stand in for this genome's matching genes.

1. (3R)-3-Hydroxypalmitoyl-[acyl-carrier-protein]:NADP+ oxidoreductase (rxn31257_c), EC 1.1.1.100, 2.3.1.85, 2.3.1.86
   R-3-hydroxypalmitoyl-acyl-carrierprotein- + NADP + 2 H+ <-> 3-oxohexadecanoyl-acp + NADPH  (cytosol)
   Genes: spoa:EQM13_17665 or egv:EGCR1_13255 or bsm:BSM4216_1545

2. 3-Oxo-Dodecanoyl-[Acyl-Carrier Protein] Reductase (rxn38489_c), EC 1.1.1.100, 2.3.1.85, 2.3.1.86
   D-3-Hydroxydodecanoyl-[acp] + NADP <-> 3-oxododecanoyl-acp + NADPH  (cytosol)
   Genes: spoa:EQM13_17665 or egv:EGCR1_13255 or bsm:BSM4216_1545

3. (3R)-3-Hydroxydecanoyl-[acyl-carrier-protein]:NADP+ oxidoreductase (rxn31255_c), EC 1.1.1.100, 2.3.1.85, 2.3.1.86
   (R)-3-Hydroxydecanoyl-[acyl-carrier protein] + NADP <-> 3-oxodecanoyl-acp + NADPH + H+  (cytosol)
   Genes: spoa:EQM13_17665 or egv:EGCR1_13255 or bsm:BSM4216_1545

4. (3R)-3-Hydroxybutanoyl-[acyl-carrier protein]:NADP+ oxidoreductase (rxn31254_c), EC 1.1.1.100, 2.3.1.85, 2.3.1.86
   (R)-3-Hydroxybutanoyl-[acyl-carrier protein] + NADP <-> Acetoacetyl-ACP + NADPH  (cytosol)
   Genes: spoa:EQM13_17665 or egv:EGCR1_13255 or bsm:BSM4216_1545

5. 3-Oxo-Meristoyl-[Acyl-Carrier Protein] Reductase (rxn38492_c), EC 1.1.1.100, 2.3.1.85, 2.3.1.86
   HMA + NADP <-> 3-oxotetradecanoyl-acp + NADPH  (cytosol)
   Genes: spoa:EQM13_17665 or egv:EGCR1_13255 or bsm:BSM4216_1545

6. (3R)-3-Hydroxyoctanoyl-[acyl-carrier-protein]:NADP+ oxidoreductase (rxn31256_c), EC 1.1.1.100, 2.3.1.85, 2.3.1.86
   (R)-3-Hydroxyoctanoyl-[acyl-carrier protein] + NADP <-> 3-oxooctanoyl-acp + NADPH + H+  (cytosol)
   Genes: spoa:EQM13_17665 or egv:EGCR1_13255 or bsm:BSM4216_1545

7. 3-Hydroxyhexanoyl-[Acyl-Carrier Protein] Reductase (rxn38484_c), EC 1.1.1.100, 2.3.1.85, 2.3.1.86
   D-3-Hydroxyhexanoyl-[acp] + NADP <-> 3-Oxohexanoyl-[acp] + NADPH  (cytosol)
   Genes: spoa:EQM13_17665 or egv:EGCR1_13255 or bsm:BSM4216_1545

8. Fatty-Acyl-Acp Hydrolase (N-C8:0) (rxn34727_c), EC 3.1.2.-, 3.1.2.14
   Octanoyl-ACP + H2O <-> octanoate + H+ + ACP  (cytosol)
   Genes: efa:EF0365

9. Fatty-Acyl-Acp Hydrolase (N-C10:0) (rxn34719_c), EC 3.1.2.-, 3.1.2.14
   Decanoyl-ACP + H2O <-> Decanoate + H+ + ACP  (cytosol)
   Genes: efa:EF0365

10. 3.1.2.21-RXN (rxn37968_c), EC 3.1.2.14
   Dodecanoyl-ACP + H2O <-> ddca + H+ + ACP  (cytosol)
   Genes: efa:EF0365

11. Acyl-Coenzyme A Ligase (rxn37337_c), EC 6.2.1.3
   Palmitate + ATP + CoA -> Palmitoyl-CoA + PPi + AMP + H+  (cytosol)
   Genes: bgm:CAL15_20670

Genes: spoa:EQM13_17665, egv:EGCR1_13255, bsm:BSM4216_1545, efa:EF0365, bgm:CAL15_20670